1-deoxy-D-xylulose 5-phosphate biosynthesis in Theobroma cacao

Class: Metabolic intermediate biosynthesis. Proteins placed by automatic annotation (unreviewed entries).

Sub-pathway: 1-deoxy-D-xylulose 5-phosphate from D-glyceraldehyde 3-phosphate and pyruvate
Step 1 of 1: 1-deoxy-D-xylulose-5-phosphate synthase (EC 2.2.1.7). Genes: TCM_000965 (A0A061DHE8), TCM_000964 (A0A061DJ11), TCM_021107 (A0A061ENY3), TCM_038364 (A0A061GNH2), TCM_038842 (A0A061GXB7)
  D-glyceraldehyde 3-phosphate + pyruvate + H(+) = 1-deoxy-D-xylulose 5-phosphate + CO2 [RHEA:12605]

Not placed at a step:
Other members. Genes: TCM_000964 (A0A061DI40)
